Arginine and proline metabolism in Thiorhodococcus drewsii AZ1
Subsystem of EMBL GEMs Thiorhodococcus drewsii AZ1, a genome-scale metabolic model of Thiorhodococcus drewsii AZ1. It holds 27 reactions and 24 genes.
The model file names no subsystems; reactions are grouped by the subsystem or pathway that their identifiers have in BiGG, VMH, KEGG or MetaCyc, so a group may be only a fragment of its pathway.

1. Acetylornithine deacetylase, EC 3.5.1.16
   N2-Acetyl-L-ornithine + H2O => Acetate + Ornithine  (cytosol)
   Genes: WP_040844624.1

2. Ornithine carbamoyltransferase, EC 2.1.3.3
   Carbamoyl phosphate + Ornithine <=> L-Citrulline + H+ + Phosphate  (cytosol)
   Genes: WP_007042121.1

3. Argininosuccinate synthase, EC 6.3.4.5
   L-Aspartate + ATP + L-Citrulline => AMP + N(omega)-(L-Arginino)succinate + H+ + Diphosphate  (cytosol)
   Genes: WP_007042089.1

4. Argininosuccinate lyase, EC 4.3.2.1
   N(omega)-(L-Arginino)succinate <=> L-Arginine + Fumarate  (cytosol)
   Genes: WP_007040959.1

5. Arginine decarboxylase, EC 4.1.1.19
   L-Arginine + H+ => Agmatine + CO2  (cytosol)
   Genes: WP_007040652.1

6. Agmatinase, EC 3.5.3.11
   Agmatine + H2O => Putrescine + Urea  (cytosol)
   Genes: WP_007040768.1

7. Putrescine Transaminase, EC 2.6.1.82
   2-Oxoglutarate + Putrescine => 4-Aminobutanal + L-Glutamate  (cytosol)

8. Aminobutyraldehyde dehydrogenase, EC 1.2.1.3
   4-Aminobutanal + H2O + NAD+ => 4-Aminobutanoate + 2 H+ + NADH  (cytosol)
   Genes: WP_007042563.1

9. 4-aminobutyrate transaminase, EC 2.6.1.19
   4-Aminobutanoate + 2-Oxoglutarate => L-Glutamate + Succinic semialdehyde  (cytosol)
   Genes: WP_040845184.1

10. N-acetylglutamate synthase, EC 2.3.1.1
   Acetyl-CoA + L-Glutamate => N-Acetyl-L-glutamate + CoA + H+  (cytosol)
   Genes: WP_007039741.1 or WP_007040339.1

11. Acetylglutamate kinase, EC 2.7.2.8
   N-Acetyl-L-glutamate + ATP => N-Acetyl-L-glutamyl 5-phosphate + ADP  (cytosol)
   Genes: WP_007040833.1

12. N-acetyl-g-glutamyl-phosphate reductase, EC 1.2.1.38
   N-Acetyl-L-glutamate 5-semialdehyde + NADP+ + Phosphate <=> N-Acetyl-L-glutamyl 5-phosphate + H+ + NADPH  (cytosol)
   Genes: WP_007043137.1

13. Acetylornithine transaminase, EC 2.6.1.11
   N2-Acetyl-L-ornithine + 2-Oxoglutarate <=> N-Acetyl-L-glutamate 5-semialdehyde + L-Glutamate  (cytosol)
   Genes: WP_007043345.1 or WP_040845184.1

14. Glutamate 5-kinase, EC 2.7.2.11
   ATP + L-Glutamate => ADP + L-Glutamate 5-phosphate  (cytosol)
   Genes: WP_007039699.1

15. Glutamate-5-semialdehyde dehydrogenase, EC 1.2.1.41
   L-Glutamate 5-phosphate + H+ + NADPH => L-Glutamate 5-semialdehyde + NADP+ + Phosphate  (cytosol)
   Genes: WP_040843988.1

16. L-glutamate 5-semialdehyde dehydratase (spontaneous)
   L-Glutamate 5-semialdehyde => 1-Pyrroline-5-carboxylate + H+ + H2O  (cytosol)
   Genes: none (spontaneous)

17. Pyrroline-5-carboxylate reductase, EC 1.5.1.2
   1-Pyrroline-5-carboxylate + 2 H+ + NADPH => NADP+ + L-Proline  (cytosol)
   Genes: WP_007040827.1

18. 2-keto-4-methylthiobutyrate transamination, EC 2.6.1.5, 2.6.1.57
   L-Glutamate + 2-keto-4-methylthiobutyrate => 2-Oxoglutarate + L-Methionine  (cytosol)
   Genes: WP_007041891.1

19. Succinate-semialdehyde dehydrogenase (NADP), EC 1.2.1.79
   H2O + NADP+ + Succinic semialdehyde => 2 H+ + NADPH + Succinate  (cytosol)
   Genes: WP_007040253.1

20. Spermidine synthase, EC 2.5.1.16
   S-Adenosylmethioninamine + Putrescine => 5-Methylthioadenosine + H+ + Spermidine  (cytosol)

21. 5  methylthioadenosine phosphorylase, EC 2.4.2.28
   5-Methylthioadenosine + Phosphate => Adenine + 5-Methylthio-5-deoxy-D-ribose 1-phosphate  (cytosol)
   Genes: WP_007040777.1

22. 5-methylthioribose-1-phosphate isomerase, EC 5.3.1.23
   5-Methylthio-5-deoxy-D-ribose 1-phosphate <=> 5-Methylthio-5-deoxy-D-ribulose 1-phosphate  (cytosol)
   Genes: WP_007038770.1

23. 5-Methylthio-5-deoxy-D-ribulose 1-phosphate dehydratase, EC 4.2.1.109
   5-Methylthio-5-deoxy-D-ribulose 1-phosphate => H2O + 2,3-diketo-5-methylthio-1-phosphopentane  (cytosol)

24. 2,3-diketo-5-methylthio-1-phosphopentane degradation reaction
   3 H2O + 2 NAD+ + 2,3-diketo-5-methylthio-1-phosphopentane => Formate + 4 H+ + 2 NADH + Phosphate + 2-keto-4-methylthiobutyrate  (cytosol)

25. Adenosylmethionine decarboxylase, EC 4.1.1.50
   S-Adenosyl-L-methionine + H+ => S-Adenosylmethioninamine + CO2  (cytosol)

26. Aminopeptidase (pro-gly)
   H2O + L-Prolinylglycine => Glycine + L-Proline  (cytosol)
   Genes: WP_007040728.1 or WP_007042357.1

27. Carbamoyl-phosphate synthase (glutamine-hydrolysing), EC 6.3.5.5
   2 ATP + L-Glutamine + H2O + Bicarbonate => 2 ADP + Carbamoyl phosphate + L-Glutamate + 2 H+ + Phosphate  (cytosol)
   Genes: WP_007039577.1 or WP_083827432.1 or (WP_007039577.1 and WP_083827432.1)

Genes: WP_040845184.1, WP_007042563.1, WP_007040833.1, WP_007039741.1, WP_007040339.1, WP_040844624.1, WP_007043345.1, WP_007040768.1, WP_007043137.1, WP_007040728.1, WP_007042357.1, WP_007040652.1, WP_007040959.1, WP_007042089.1, WP_007039577.1, WP_083827432.1, WP_040843988.1, WP_007039699.1, WP_007040777.1, WP_007038770.1, WP_007042121.1, WP_007040827.1, WP_007040253.1, WP_007041891.1